Organism: Occultella kanbiaonis HY044, genome GCF_009708215.1 (Actinomycetota); 3 of 25 orthologous groups of one pathway present.

- TssD, Type VI secretion system tube protein TssD/Hcp (COG3157): GKS42_RS13005 (WP_154794212.1, 152 aa)
- TssI, Type VI secretion system spike component VgrG/TssI (COG3501): GKS42_RS02595 (WP_154792426.1, 268 aa), GKS42_RS25625 (WP_154796411.1, 611 aa)
- PAAR, Type VI secretion system tip component, contains N-terminal Pro-Ala-Ala-Arg (PAAR) domain (COG4104): GKS42_RS25695 (WP_174791125.1, 105 aa)
Not found in this genome: TssA (COG3515), TssB (COG3516), TssC (COG3517), TssE (COG3518), TssF (COG3519), TssG (COG3520), TssJ (COG3521), TssK (COG3522), TssL (COG3455), TssM (COG3523), TssN (COG6047), TssO (COG6048), Fha1 (COG3456), TagF (COG3913), TagJ (COG4455), TagO (COG6040), Tai4 (COG6045), Tsi6 (COG6042), Tsi6 (COG6043), TsiV (COG6046), Tae4 (COG6044), VasL (COG6041)

Pathway or system: Type VI secretion system.
